Lipoprotein biosynthesis (diacylglyceryl transfer) in Thermus oshimai JL-2

Class: Protein modification. Proteins placed by automatic annotation (unreviewed entries).

Member: phosphatidylglycerol--prolipoprotein diacylglyceryl transferase (EC 2.5.1.145). Genes: lgt (Theos_1590, K7QXN8)
  L-cysteinyl-[prolipoprotein] + a 1,2-diacyl-sn-glycero-3-phospho-(1'-sn-glycerol) = an S-1,2-diacyl-sn-glyceryl-L-cysteinyl-[prolipoprotein] + sn-glycerol 1-phosphate + H(+) [RHEA:56712]
